Organism: Brassica rapa
Source: MapMan bin assignment (PLAZA 5.0)

Genes assigned to this bin (2):
- BraA02t08956Z
- BraA09t36273Z

MapMan bin: RNA biosynthesis > RNA polymerase II-dependent transcription > transcription co-activation > TAF module shared with SAGA/TFIId complexes > component TAF5
Identifier: 15.3.4.1.1
Parent bin: RNA biosynthesis > RNA polymerase II-dependent transcription > transcription co-activation > TAF module shared with SAGA/TFIId complexes
